# RNA processing > pre-mRNA splicing > spliceosome assembly and disassembly > RNA helicase activities > RNA helicase (Prp16)

Organism: Brassica oleracea
Source: MapMan bin assignment (PLAZA 5.0)

Genes assigned to this bin (1):
- BolC2t06530H

Identifier: 16.2.7.1.6
Parent bin: RNA processing > pre-mRNA splicing > spliceosome assembly and disassembly > RNA helicase activities
